# Enterococcus cecorum isolate CIRMBP-1283

Carbohydrate-active enzymes of this genome, by CAZy family (locus or protein name [GenBank protein]).
Taxonomy ID: 44008
Lineage: cellular organisms; Bacteria; Bacillati; Bacillota; Bacilli; Lactobacillales; Enterococcaceae; Enterococcus
Glycoside Hydrolases (GH) in 36 proteins; GlycosylTransferases (GT) in 23 proteins; Carbohydrate Esterases (CE) in 2 proteins; Carbohydrate-Binding Modules (CBM) in 6 proteins

GH1 (10): CIRMBP1283_02260 [CAI3501798.1]; CIRMBP1283_02052 (fragment) [CAI3489255.1]; CIRMBP1283_02053 (fragment) [CAI3489363.1]; CIRMBP1283_01811 [CAI3465705.1]; CIRMBP1283_00845 (Ascb_2) [CAI3336157.1]; CIRMBP1283_00077 [CAI3257084.1]; CIRMBP1283_00539 (Ascb_1) [CAI3296209.1]; CIRMBP1283_00046 [CAI3254105.1]; CIRMBP1283_00152 [CAI3263948.1]; CIRMBP1283_01818 [CAI3466304.1]
GH2 (2): CIRMBP1283_02126 (UidA) [CAI3494783.1]; CIRMBP1283_00017 [CAI3251494.1]
GH3 (1): CIRMBP1283_02120 [CAI3494364.1]
GH13 (5): CIRMBP1283_02116 [CAI3494077.1]; CIRMBP1283_01303 [CAI3399698.1]; CIRMBP1283_00619 (GtfA) [CAI3307657.1]; CIRMBP1283_01632 [CAI3444377.1]; CIRMBP1283_01633 [CAI3444502.1]
GH23 (1): CIRMBP1283_01517 [CAI3429480.1]
GH25 (1): CIRMBP1283_01454 [CAI3420635.1]
GH32 (2): CIRMBP1283_01151 [CAI3376837.1]; CIRMBP1283_01647 [CAI3445927.1]
GH35 (1): CIRMBP1283_00364 [CAI3279376.1]
GH36 (1): CIRMBP1283_00618 [CAI3307580.1]
GH43 (1): CIRMBP1283_00018 [CAI3251612.1]
GH65 (2): CIRMBP1283_02039 [CAI3487915.1]; CIRMBP1283_01915 [CAI3477055.1]
GH73 (1): CIRMBP1283_01084 [CAI3366309.1]
GH73+CBM50+CBM50+CBM50+CBM50+CBM50+CBM50+CBM50 (1): CIRMBP1283_00239 [CAI3268164.1]
GH88 (1): CIRMBP1283_00357 [CAI3278593.1]
GH154 (1): CIRMBP1283_00362 [CAI3279158.1]
GH170 (2): CIRMBP1283_00550 [CAI3297169.1]; CIRMBP1283_00045 [CAI3254005.1]
GT2 (8): CIRMBP1283_02054 [CAI3489426.1]; CIRMBP1283_02238 [CAI3500636.1]; CIRMBP1283_01406 [CAI3413438.1]; CIRMBP1283_01460 [CAI3421266.1]; CIRMBP1283_01459 [CAI3421180.1]; CIRMBP1283_01461 [CAI3421423.1]; CIRMBP1283_01453 [CAI3420463.1]; CIRMBP1283_01450 [CAI3420112.1]
GT2+GT2 (1): CIRMBP1283_01449 [CAI3419996.1]
GT4 (3): CIRMBP1283_00556 [CAI3297708.1]; CIRMBP1283_01381 [CAI3410096.1]; CIRMBP1283_00510 [CAI3293188.1]
GT5 (1): CIRMBP1283_01305 (GlgA) [CAI3399848.1]
GT8 (2): CIRMBP1283_00513 [CAI3293558.1]; CIRMBP1283_01326 [CAI3401996.1]
GT28 (1): CIRMBP1283_01664 (MurG) [CAI3448635.1]
GT35 (1): CIRMBP1283_01304 [CAI3399777.1]
GT51 (3): CIRMBP1283_01167 [CAI3379267.1]; CIRMBP1283_00835 [CAI3334977.1]; CIRMBP1283_01955 [CAI3481112.1]
GT119 (2): CIRMBP1283_00325 [CAI3275221.1]; CIRMBP1283_01111 [CAI3370691.1]
GTnc (1): CIRMBP1283_00512 [CAI3293393.1]
CE4 (1): CIRMBP1283_02220 [CAI3499645.1]
CE9 (1): CIRMBP1283_01081 (NagA) [CAI3365915.1]
CBM34+GH13 (1): CIRMBP1283_01634 [CAI3444579.1]
CBM40+GH33 (1): CIRMBP1283_02187 [CAI3498421.1]
CBM48+GH13 (1): CIRMBP1283_01308 (GlgB) [CAI3400435.1]
CBM50 (2): CIRMBP1283_01499 [CAI3426811.1]; CIRMBP1283_01277 [CAI3396494.1]